Galactose metabolism in Novosphingobium taihuense

Class: Carbohydrate metabolism. Proteins placed by automatic annotation (unreviewed entries).

Member: UDP-glucose 4-epimerase (EC 5.1.3.2). Genes: GGR37_002638 (A0A7W7ACE9)
  UDP-alpha-D-glucose = UDP-alpha-D-galactose [RHEA:22168]
